Lipoate biosynthesis in Singulisphaera acidiphila DSM 18658

Genome GCF_000242455.2 (Planctomycetota); 3 of 3 orthologous groups present.

- LipA, Lipoate synthase (COG0320; EC 2.8.1.8): SINAC_RS18410 (WP_015247124.1, 317 aa)
  [[Fe-S] cluster scaffold protein carrying a second [4Fe-4S](2+) cluster] + N(6)-octanoyl-L-lysyl-[protein] + 2 oxidized [2Fe-2S]-[ferredoxin] + 2 S-adenosyl-L-methionine + 4 H(+) = [[Fe-S] cluster scaffold protein] + N(6)-[(R)-dihydrolipoyl]-L-lysyl-[protein] + 4 Fe(3+) + 2 hydrogen sulfide + 2 5'-deoxyadenosine + 2 L-methionine + 2 reduced [2Fe-2S]-[ferredoxin]
- LipB, Lipoate-protein ligase B (COG0321; EC 2.3.1.181): SINAC_RS18415 (WP_015247125.1, 243 aa)
  octanoyl-[ACP] + L-lysyl-[protein] = N(6)-octanoyl-L-lysyl-[protein] + holo-[ACP] + H(+)
- LplA, Lipoate-protein ligase A (COG0095; EC 6.3.1.20): SINAC_RS26115 (WP_020466808.1, 231 aa), SINAC_RS32010 (WP_015249692.1, 241 aa)
  L-lysyl-[lipoyl-carrier protein] + (R)-lipoate + ATP = N(6)-[(R)-lipoyl]-L-lysyl-[lipoyl-carrier protein] + AMP + diphosphate + H(+)
